Hopanoid biosynthesis in Paenibacillus agri

Class: Secondary metabolite biosynthesis. Proteins placed by automatic annotation (unreviewed entries).

Other members. Genes: shc (HPT30_08970, A0A850EPC1)
